CRISPR-Cas system in Sandaracinus amylolyticus DSM 53668

Genome GCF_000737325.1 (Myxococcota); 1 of 46 orthologous groups present.

- Csa3, CRISPR-associated protein Csa3, CARF domain (COG3415): DB32_RS06965 (WP_053231631.1, 134 aa), DB32_RS33810 (WP_075097691.1, 165 aa)
Not found in this genome: Cas3 (COG1203), Csm5 (COG1332), Cmr4 (COG1336), Csm3 (COG1337), Cas2 (COG1343), Cas10 (COG1353), Cmr1 (COG1367), Csm2 (COG1421), Cas4 (COG1468), Csx1 (COG1517), Cas1 (COG1518), Csm4 (COG1567), Cas6 (COG1583), Cmr6 (COG1604), Cas5 (COG1688), Cmr3 (COG1769), Cas7 (COG1857), Cas3 (COG2254), Cmr5 (COG3337), Cas9 (COG3513), Cas7 (COG3649), Csm6 (COG4006), Cas4 (COG4343), Cas6a (COG5551), Cas10d (COG5930), Cas12a (COG5931), Cas3f (COG5932), Cas5f (COG5933), Cas6e (COG5934), Cas6f (COG5935), Cas7f (COG5936), Cas8a4 (COG5937), Cas8b1 (COG5938), Cas8b2 (COG5939), Cas8b3 (COG5940), Cas8c (COG5941), Cas8e (COG5942), Cas8f (COG5943), Cas8g1 (COG5944), Csb1gr7 (COG5945), Csb5gr5 (COG5946), Csc1gr5 (COG5947), Csc2gr7 (COG5948), Cse2gr11 (COG5949), Csx10gr5 (COG5950)
